Secondary metabolism > terpenoids > carotenoid biosynthesis > apocarotenoids
Salvia bowleyana, MapMan bin assignment (PLAZA 5.0)

Identifier: 9.1.6.3
Parent bin: Secondary metabolism > terpenoids > carotenoid biosynthesis
Child terms with annotated genes: Secondary metabolism > terpenoids > carotenoid biosynthesis > apocarotenoids > class-CCD1 carotenoid cleavage dioxygenase (3); Secondary metabolism > terpenoids > carotenoid biosynthesis > apocarotenoids > class-CCD4 carotenoid cleavage dioxygenase (12)

Secondary metabolism > terpenoids > carotenoid biosynthesis > apocarotenoids > class-CCD1 carotenoid cleavage dioxygenase (3):
SalBow5G2984, SalBow5G5576, SalBow5G2570

Secondary metabolism > terpenoids > carotenoid biosynthesis > apocarotenoids > class-CCD4 carotenoid cleavage dioxygenase (12):
SalBow4G0494 SalBow4G0534 SalBow4G0588 SalBow4G2132 SalBow8G0219 SalBow8G0669 SalBow8G2972 SalBow8G3250 SalBow8G3794 SalBow8G4054 SalBow8G4594 SalBow8G5617
